Organism: Cyanidioschyzon merolae

Inferred computationally, by protein orthology, from the curated rice pathway; names of forms and residue numbers follow that pathway's proteins.

Steps, following the curated links (steps without a link are placed after those that make their inputs):

Step 1: aspartate kinase
L-Asp + ATP -> L-aspartyl-4-phosphate + ADP
Compartment: cytosol
Enzyme or catalyst: aspartate kinase, aspartate kinase activity (EC 2.7.2.4)
Where:
  L-Asp = L-aspartate(1-)
  L-aspartyl-4-phosphate = 4-phospho-L-aspartic acid
  aspartate kinase = any of CYME_CMJ016C, CYME_CMN129C
Next: step 2

Step 2: aspartate-semialdehyde dehydrogenase
L-aspartyl-4-phosphate + NADPH + H+ -> L-aspartate-semialdehyde + NADP+ + Pi
Compartment: cytosol
Enzyme or catalyst: CYME_CMN048C, aspartate-semialdehyde dehydrogenase (NADP+) activity (EC 1.2.1.11)
Where:
  L-aspartate-semialdehyde = L-aspartic 4-semialdehyde
Next: step 3
Leads on, in another pathway, to: homoserine dehydrogenase

Step 3: dihydrodipicolinate synthase
L-aspartate-semialdehyde + PYR -> L-2,3-dihydrodipicolinate + 2 H2O
Compartment: cytosol
Enzyme or catalyst: CYME_CME179C, 4-hydroxy-tetrahydrodipicolinate synthase activity (EC 4.3.3.7)
Where:
  PYR = pyruvate
  L-2,3-dihydrodipicolinate = (S)-2,3-dihydrodipicolinic acid
Next: step 4
Leads on, in another pathway, to: dihydrodipicolinate reductase plastidic

Step 4: dihydrodipicolinate reductase
L-2,3-dihydrodipicolinate + NAD(P)H + H+ -> tetrahydrodipicolinate + NAD(P)+
Compartment: cytosol
Enzyme or catalyst: dihydrodipicolinate reductase, 4-hydroxy-tetrahydrodipicolinate reductase activity (EC 1.17.1.8)
Where:
  NAD(P)H = any of NADH, NADPH
  tetrahydrodipicolinate = (S)-2,3,4,5-tetrahydrodipicolinate(2-)
  NAD(P)+ = any of NAD+, NADP+
  dihydrodipicolinate reductase = any of CYME_CMN048C, CYME_CMN258C, ycf39, Homologues of glyceraldehyde-3-phosphate dehydrogenase (LOC_OS06G45590.1)
  Homologues of glyceraldehyde-3-phosphate dehydrogenase (LOC_OS06G45590.1) = any of CYME_CMJ250C, CYME_CMM167C

Step 5: diaminopimelate decarboxylase
meso-diaminopimelate -> CO2 + L-Lys
Compartment: cytosol
Enzyme or catalyst: CYME_CMI221C, diaminopimelate decarboxylase activity (EC 4.1.1.20)
Where:
  meso-diaminopimelate = meso-2,6-diaminopimelic acid
  L-Lys = L-lysinium(1+)

Participating genes (9): CYME_CME179C, CYME_CMI221C, CYME_CMJ016C, CYME_CMJ250C, CYME_CMM167C, CYME_CMN048C, CYME_CMN129C, CYME_CMN258C, ycf39

Pathway: Lysine biosynthesis II
Plant Reactome R-CME-1119283; GO: obsolete L-lysine biosynthetic process via diaminopimelate and L-2-acetamido-6-oxoheptanedioate (GO:0033360)

Parent pathway: Amino acid biosynthesis